L-phenylalanine degradation in Amycolatopsis methanolica 239

Class: Amino-acid degradation. Proteins placed by automatic annotation (unreviewed entries).

Other members. Genes: fahA (AMETH_2049, A0A076MTA8)
